Organism: Xenopus tropicalis

Ligands in cell-cell communication lists:
1. btc: listed by ConnectomeDB2025; inferred from the human pair; PMID 21897861, 25086039
2. efnb1: listed by ConnectomeDB2025; inferred from the human pair; PMID 22279592
3. egf: listed by ConnectomeDB2025; inferred from the human pair; PMID 12093292
4. hbegf: listed by ConnectomeDB2025; inferred from the human pair; PMID 12958167
5. l1cam: listed by ConnectomeDB2025; inferred from the human pair; PMID 22815787
6. nrg1: listed by ConnectomeDB2025; inferred from the human pair; PMID 1350381, 7514177
7. nrg3: listed by ConnectomeDB2025; inferred from the human pair; PMID 9772300
8. pla2g2d: listed by ConnectomeDB2025; inferred from the human pair; PMID 28440478
9. tgfa: listed by ConnectomeDB2025; inferred from the human pair; PMID 10918572

Receptor: erbb2